# Phytohormone action > abscisic acid > biosynthesis > xanthoxin oxidase molybdopterin sulfurase (ABA3)

Organism: Marchantia polymorpha
Source: MapMan bin assignment (MapMan store resource 538)

Genes assigned to this bin (1):
- mapoly0055s0057

Identifier: 11.1.1.6
Parent bin: Phytohormone action > abscisic acid > biosynthesis
